A KEGG organism pathway
Organism: Flammeovirga pectinis (Prokaryotes > Bacteria > Bacteroidota > Flammeovirga)
Derived from the reference map by orthology, which does not show that the pathway is active here.
Only part of this genome's gene assignments is listed here.

## Reaction sequence 1 (genes listed for only part of it)
(1) Chorismate => Anthranilate. Chorismate + Ammonia <=> Anthranilate + Pyruvate + H2O (R00985, EC 4.1.3.27). Catalysed by anthranilate synthase component II: EI427_11800, EI427_20310. Alternatively: Chorismate + L-Glutamine <=> Anthranilate + Pyruvate + L-Glutamate (R00986, EC 4.1.3.27). Catalysed by anthranilate synthase component II: EI427_11800, EI427_20310.
(2) Anthranilate <=> N-(5-Phospho-D-ribosyl)anthranilate. N-(5-Phospho-D-ribosyl)anthranilate + Diphosphate <=> Anthranilate + 5-Phospho-alpha-D-ribose 1-diphosphate (R01073, EC 2.4.2.18). Catalysed by anthranilate phosphoribosyltransferase: trpD (EI427_20315).
(3) N-(5-Phospho-D-ribosyl)anthranilate <=> 1-(2-Carboxyphenylamino)-1-deoxy-D-ribulose 5-phosphate. Reaction R03509.
(4) 1-(2-Carboxyphenylamino)-1-deoxy-D-ribulose 5-phosphate <=> Indoleglycerol phosphate. 1-(2-Carboxyphenylamino)-1-deoxy-D-ribulose 5-phosphate <=> Indoleglycerol phosphate + CO2 + H2O (R03508, EC 4.1.1.48). Catalysed by indole-3-glycerol phosphate synthase: trpC (EI427_20320).
(5) Indoleglycerol phosphate <=> L-Tryptophan. L-Serine + Indoleglycerol phosphate <=> L-Tryptophan + D-Glyceraldehyde 3-phosphate + H2O (R02722, EC 4.2.1.20). Catalysed by tryptophan synthase alpha chain: EI427_00500; tryptophan synthase beta chain: trpB (EI427_20335).

## Further reactions
  2-Dehydro-3-deoxy-D-arabino-heptonate 7-phosphate => 3-Dehydroquinate. 2-Dehydro-3-deoxy-D-arabino-heptonate 7-phosphate <=> 3-Dehydroquinate + Orthophosphate (R03083, EC 4.2.3.4). Catalysed by 3-dehydroquinate synthase: aroB (EI427_09540).
  3-Dehydroquinate <=> 3-Dehydroshikimate. 3-Dehydroquinate <=> 3-Dehydroshikimate + H2O (R03084, EC 4.2.1.10). Catalysed by 3-dehydroquinate dehydratase II: aroQ (EI427_10200).
  Shikimate 3-phosphate <=> 5-O-(1-Carboxyvinyl)-3-phosphoshikimate. Phosphoenolpyruvate + Shikimate 3-phosphate <=> Orthophosphate + 5-O-(1-Carboxyvinyl)-3-phosphoshikimate (R03460, EC 2.5.1.19). Catalysed by 3-phosphoshikimate 1-carboxyvinyltransferase: aroA (EI427_19735).
  5-O-(1-Carboxyvinyl)-3-phosphoshikimate => Chorismate. 5-O-(1-Carboxyvinyl)-3-phosphoshikimate <=> Chorismate + Orthophosphate (R01714, EC 4.2.3.5). Catalysed by chorismate synthase: EI427_02495.
  Chorismate <=> Prephenate (R01715, EC 5.4.99.5). Catalysed by chorismate mutase / prephenate dehydratase: pheA (EI427_10175).
  Prephenate => Phenylpyruvate. Prephenate <=> Phenylpyruvate + H2O + CO2 (R01373, EC 4.2.1.51). Catalysed by chorismate mutase / prephenate dehydratase: pheA.
  Phenylpyruvate <=> L-Phenylalanine. L-Phenylalanine + 2-Oxoglutarate <=> Phenylpyruvate + L-Glutamate (R00694, EC 2.6.1.1, 2.6.1.9). Catalysed by aspartate aminotransferase: EI427_20555; histidinol-phosphate aminotransferase: hisC (EI427_04205).
  3-(4-Hydroxyphenyl)pyruvate <=> L-Tyrosine. L-Tyrosine + 2-Oxoglutarate <=> 3-(4-Hydroxyphenyl)pyruvate + L-Glutamate (R00734, EC 2.6.1.1, 2.6.1.9). Catalysed by aspartate aminotransferase: EI427_20555; histidinol-phosphate aminotransferase: hisC.
  L-Arogenate => L-Phenylalanine. L-Arogenate <=> L-Phenylalanine + H2O + CO2 (R00691, EC 4.2.1.51). Catalysed by chorismate mutase / prephenate dehydratase: pheA.
  Indoleglycerol phosphate <=> Indole. Indoleglycerol phosphate <=> Indole + D-Glyceraldehyde 3-phosphate (R02340, EC 4.2.1.20). Catalysed by tryptophan synthase alpha chain: EI427_00500; tryptophan synthase beta chain: trpB.
  Indole => L-Tryptophan. L-Serine + Indole <=> L-Tryptophan + H2O (R00674, EC 4.2.1.20). Catalysed by tryptophan synthase alpha chain: EI427_00500; tryptophan synthase beta chain: trpB.
  L-Phenylalanine => L-Tyrosine. Tetrahydrobiopterin + L-Phenylalanine + Oxygen <=> Dihydrobiopterin + L-Tyrosine + H2O (R01795, EC 1.14.16.1). Catalysed by phenylalanine-4-hydroxylase: phhA (EI427_07210).

This pathway is Phenylalanine, tyrosine and tryptophan biosynthesis - Flammeovirga pectinis.
KEGG pathway fll00400
Class: Metabolism > Amino acid metabolism

## Modules complete in this genome
  Tryptophan biosynthesis, chorismate => tryptophan (M00023)
